Organism: Sphaerotilus sulfidivorans D-507, genome GCF_008329925.1 (Betaproteobacteria); 4 of 7 orthologous groups of one pathway present.

- Dcd, dCTP deaminase (COG0717; EC 3.5.4.13): EWH46_RS04890 (WP_149502927.1, 189 aa)
  dCTP + H2O + H(+) = dUTP + NH4(+)
- Dut, dUTP pyrophosphatase (dUTPase) (COG0756; EC 3.6.1.23): EWH46_RS07840 (WP_149503422.1, 166 aa)
  dUTP + H2O = dUMP + diphosphate + H(+)
- ThyA, Thymidylate synthase (COG0207; EC 2.1.1.45): EWH46_RS04585 (WP_149502873.1, 274 aa)
  dUMP + (6R)-5,10-methylene-5,6,7,8-tetrahydrofolate = 7,8-dihydrofolate + dTMP
- Tmk, Thymidylate kinase (COG0125; EC 2.7.4.9): EWH46_RS08865 (WP_149505232.1, 204 aa)
  dTMP + ATP = dTDP + ADP
Not found in this genome: NrdD (COG1328), Dut2 (COG4508), ThyX (COG1351)

Pathway or system: Thymidylate biosynthesis.
